UDP-alpha-D-glucuronate biosynthesis in Lichenicoccus roseus

Class: Nucleotide-sugar biosynthesis. Proteins placed by automatic annotation (unreviewed entries).

Sub-pathway: UDP-alpha-D-glucuronate from UDP-alpha-D-glucose
Step 1 of 1: UDP-glucose 6-dehydrogenase (EC 1.1.1.22). Genes: FE263_03335 (A0A5R9JAP1)
  UDP-alpha-D-glucose + 2 NAD(+) + H2O = UDP-alpha-D-glucuronate + 2 NADH + 3 H(+) [RHEA:23596]
